Organism: Algorimicrobium echini. Proteins placed by automatic annotation (unreviewed entries).

Sub-pathway: menaquinol from 1,4-dihydroxy-2-naphthoate
Step 1 of 2: 1,4-dihydroxy-2-naphthoate polyprenyltransferase (EC 2.5.1.74). Genes: menA (SAMN04487989_102179, A0A1I5ANH9)
  an all-trans-polyprenyl diphosphate + 1,4-dihydroxy-2-naphthoate + H(+) = a 2-demethylmenaquinol + CO2 + diphosphate [RHEA:26478]
Step 2 of 2: demethylmenaquinone methyltransferase (EC 2.1.1.163). Genes: menG (SAMN04487989_10610, A0A1I5CV51)
  a 2-demethylmenaquinol + S-adenosyl-L-methionine = a menaquinol + S-adenosyl-L-homocysteine + H(+) [RHEA:42640]

Not placed at a step:
Member: 2-succinyl-5-enolpyruvyl-6-hydroxy-3-cyclohexene-1-carboxylic-acid synthase (EC 2.2.1.9). Genes: menD (SAMN04487989_102174, A0A1I5ANY4)
  isochorismate + 2-oxoglutarate + H(+) = 5-enolpyruvoyl-6-hydroxy-2-succinyl-cyclohex-3-ene-1-carboxylate + CO2 [RHEA:25593]
Member: 1,4-dihydroxy-2-naphthoyl-CoA synthase (EC 4.1.3.36). Genes: menB (SAMN04487989_102178, A0A1I5ANN2)
  2-succinylbenzoyl-CoA + H(+) = 1,4-dihydroxy-2-naphthoyl-CoA + H2O [RHEA:26562]

Pathway: menaquinone biosynthesis (quinol/quinone metabolism) in Algorimicrobium echini.
